# Phototransduction - Numenius arquata (Eurasian curlew)
KEGG pathway narq04744
Organism: Numenius arquata (Eurasian curlew) (Eukaryotes > Animals > Birds > other Neoaves)
Projected from a reference pathway through KEGG orthologs, so not all of it need apply to this organism.
Only part of this genome's gene assignments is listed here.
Class: Organismal Systems > Sensory system

## Interactions and regulation (reference wiring, genes placed by orthology)
  Key: -> activation, -| inhibition, => induced expression, =| repressed expression, --- binding, -+- dissociation, ..> indirect effect, -/- lost interaction, ... state change.
  Calcium cation --- GUCA1C group (GUCA1C, GUCA1B, GUCA1A, 141476849 [GUCA1])
  Calcium cation --- 141479094 [CALM]
  141479094 [CALM] -| CNGA1/CNGB1
  3',5'-Cyclic GMP --- CNGA1/CNGB1
  GRK7 -| RHO/141475186 [RHO] (phosphorylation)
  RHO/141475186 [RHO] -> GNB1
  GNB1 -> PDE6B/PDE6G
  SAG -| RHO/141475186 [RHO]
  RGS9 -| GNB1
  Magnesium cation --- GUCA1C group
  RHO/141475186 [RHO] --- 11-cis-Retinal
  Retinal --- RHO/141475186 [RHO]
  3',5'-Cyclic GMP -+- CNGA1/CNGB1

## Genes
  GRK7 (141468899): rhodopsin kinase [K00909; EC 2.7.11.14]
  141479094: calmodulin, striated muscle [K02183]
  RHO (141467050): rhodopsin [K04250]
  141475186: rhodopsin [K04250]
  GNB1 (141474074): guanine nucleotide-binding protein G(I)/G(S)/G(T) subunit beta-1 [K04536]
  CNGA1 (141469478): cyclic nucleotide gated channel alpha 1 [K04948]
  CNGB1 (141467266): cyclic nucleotide gated channel beta 1 [K04952]
  GUCA1C (141463595): guanylate cyclase activator 1 [K08328]
  GUCA1B (141475083): guanylate cyclase activator 1 [K08328]
  GUCA1A (141475257): guanylate cyclase activator 1 [K08328]
  141476849: guanylate cyclase activator 1 [K08328]
  SLC24A1 (141470180): solute carrier family 24 (sodium/potassium/calcium exchanger), member 1 [K13749]
  PDE6B (141477021): rod cGMP-specific 3',5'-cyclic phosphodiesterase subunit beta [K13756; EC 3.1.4.35]
  PDE6G (141472816): retinal rod rhodopsin-sensitive cGMP 3',5'-cyclic phosphodiesterase subunit gamma [K13759]
  RGS9 (141472804): regulator of G-protein signaling 9 [K13765]
  SAG (141468130): S-arrestin [K19627]
